Glycine, serine and threonine metabolism - Chromobacterium subtsugae
KEGG pathway csut00260
Organism: Chromobacterium subtsugae (Prokaryotes > Bacteria > Betaproteobacteria > Chromobacterium)
The steps and any description are KEGG's general ones. This genome's genes are matched to them by orthology.
Only part of this genome's gene assignments is listed here.
Class: Metabolism > Amino acid metabolism

Serine biosynthesis, glycerate-3P => serine (module M00020, complete in this genome):
Step 1: 3-Phospho-D-glycerate <=> 3-Phosphonooxypyruvate. 3-Phospho-D-glycerate + NAD+ <=> 3-Phosphonooxypyruvate + NADH + H+ (R01513, EC 1.1.1.95). Catalysed by D-3-phosphoglycerate dehydrogenase / 2-oxoglutarate reductase: U6115_21875.
Step 2: 3-Phosphonooxypyruvate <=> O-Phospho-L-serine. O-Phospho-L-serine + 2-Oxoglutarate <=> 3-Phosphonooxypyruvate + L-Glutamate (R04173, EC 2.6.1.52). Catalysed by phosphoserine aminotransferase: serC (U6115_12935).
Step 3: O-Phospho-L-serine => L-Serine. O-Phospho-L-serine + H2O <=> L-Serine + Orthophosphate (R00582, EC 3.1.3.3). Catalysed by phosphoserine phosphatase: serB (U6115_06810).

Threonine biosynthesis, aspartate => homoserine => threonine (module M00018, partly present):
Step 1: L-Aspartate => 4-Phospho-L-aspartate. Reaction R00480.
Step 2: 4-Phospho-L-aspartate => L-Aspartate 4-semialdehyde. L-Aspartate 4-semialdehyde + Orthophosphate + NADP+ <=> 4-Phospho-L-aspartate + NADPH + H+ (R02291, EC 1.2.1.11). Catalysed by aspartate-semialdehyde dehydrogenase: U6115_10420.
Step 3: L-Aspartate 4-semialdehyde <=> L-Homoserine. L-Homoserine + NAD+ <=> L-Aspartate 4-semialdehyde + NADH + H+ (R01773, EC 1.1.1.3). Catalysed by homoserine dehydrogenase: U6115_19710. Alternatively: L-Homoserine + NADP+ <=> L-Aspartate 4-semialdehyde + NADPH + H+ (R01775, EC 1.1.1.3). Catalysed by homoserine dehydrogenase: U6115_19710.
Step 4: L-Homoserine => O-Phospho-L-homoserine. ATP + L-Homoserine <=> ADP + O-Phospho-L-homoserine (R01771, EC 2.7.1.39). Catalysed by homoserine kinase type II: thrB (U6115_03690).
Step 5: O-Phospho-L-homoserine => L-Threonine. O-Phospho-L-homoserine + H2O <=> L-Threonine + Orthophosphate (R01466, EC 4.2.3.1). Catalysed by threonine synthase: thrC (U6115_19700).

Glycine cleavage system (module M00621, partly present):
Step 1: Glycine + Lipoylprotein <=> [Protein]-S8-aminomethyldihydrolipoyllysine + CO2 (R03425, EC 1.4.4.2). Catalysed by glycine cleavage system P protein (glycine dehydrogenase): gcvP (U6115_07295).
Step 2: [Protein]-S8-aminomethyldihydrolipoyllysine + Tetrahydrofolate <=> Dihydrolipoylprotein + 5,10-Methylenetetrahydrofolate + Ammonia (R04125, EC 2.1.2.10). Catalysed by glycine cleavage system T protein (aminomethyltransferase): gcvT (U6115_07285).
Step 3: Dihydrolipoylprotein => Lipoylprotein. Reaction R03815.
Step 4: From the substrate of step 2: Glycine + Tetrahydrofolate => Ammonia + 5,10-Methylenetetrahydrofolate. Glycine + Tetrahydrofolate + NAD+ <=> 5,10-Methylenetetrahydrofolate + Ammonia + CO2 + NADH + H+ (R01221, EC 1.4.1.27). Catalysed by glycine cleavage system P protein (glycine dehydrogenase): gcvP; glycine cleavage system T protein (aminomethyltransferase): gcvT; glycine cleavage system H protein: gcvH (U6115_07290).

Further reactions:
- Glycine <=> L-Serine. 5,10-Methylenetetrahydrofolate + Glycine + H2O <=> Tetrahydrofolate + L-Serine (R00945, EC 2.1.2.1). Catalysed by glycine hydroxymethyltransferase: glyA (U6115_18355).
- L-Serine => Pyruvate. L-Serine <=> Pyruvate + Ammonia (R00220, EC 4.3.1.19). Catalysed by threonine dehydratase: ilvA (U6115_08935).
- L-Cystathionine <=> L-Cysteine. L-Cystathionine + H2O <=> L-Cysteine + Ammonia + 2-Oxobutanoate (R01001, EC 4.4.1.1). Catalysed by cystathionine gamma-lyase: U6115_20830.
- L-Threonine <=> Glycine. L-Threonine <=> Glycine + Acetaldehyde (R00751, EC 4.1.2.48). Catalysed by threonine aldolase: ltaE (U6115_22285).
- Glycine <=> L-Allothreonine. L-Allothreonine <=> Glycine + Acetaldehyde (R06171, EC 4.1.2.48). Catalysed by threonine aldolase: ltaE.
- L-Threonine => 2-Oxobutanoate. L-Threonine <=> 2-Oxobutanoate + Ammonia (R00996, EC 4.3.1.19). Catalysed by threonine dehydratase: ilvA.
- L-Threonine => L-2-Amino-3-oxobutanoic acid. L-Threonine + NAD+ <=> L-2-Amino-3-oxobutanoic acid + NADH + H+ (R01465, EC 1.1.1.103). Catalysed by threonine 3-dehydrogenase: tdh (U6115_16600).
- L-Serine => Phosphatidylserine. CDP-diacylglycerol + L-Serine <=> CMP + Phosphatidylserine (R01800, EC 2.7.8.8). Catalysed by CDP-diacylglycerol---serine O-phosphatidyltransferase: pssA (U6115_19055).
- L-Serine => L-Tryptophan. L-Serine + Indoleglycerol phosphate <=> L-Tryptophan + D-Glyceraldehyde 3-phosphate + H2O (R02722, EC 4.2.1.20). Catalysed by tryptophan synthase alpha chain: trpA (U6115_10450).
- 2-Phospho-D-glycerate <=> 3-Phospho-D-glycerate (R01518, EC 5.4.2.12). Catalysed by 2,3-bisphosphoglycerate-independent phosphoglycerate mutase: gpmI (U6115_07685).

Modules complete in this genome:
- Serine biosynthesis, glycerate-3P => serine (M00020)
